One subsystem of AGORA2 Serratia marcescens UCI88, a genome-scale metabolic model of Serratia marcescens UCI88, version 2.01: 15 reactions and 9 genes.

reaction | equation | compartment | EC | gene rule | PMID
1-deoxy-D-xylulose 5-phosphate synthase | Glyceraldehyde 3-phosphate + proton + Pyruvate -> Carbon dioxide + 1-deoxy-D-xylulose 5-phosphate | cytosol | 4.1.3.37 | Serratia_marcescens_UCI88__.RAST.CDS.978 | -
1-deoxy-D-xylulose reductoisomerase, reversible | 1-deoxy-D-xylulose 5-phosphate + proton + Nicotinamide adenine dinucleotide phosphate - reduced <-> 2-C-methyl-D-erythritol 4-phosphate + Nicotinamide adenine dinucleotide phosphate | cytosol | 1.1.1.267 | Serratia_marcescens_UCI88__.RAST.CDS.3952 | -
2-C-methyl-D-erythritol 4-phosphate cytidylyltransferase | 2-C-methyl-D-erythritol 4-phosphate + CTP + proton -> 4-(cytidine 5-diphospho)-2-C-methyl-D-erythritol + Diphosphate | cytosol | 2.7.7.60 | Serratia_marcescens_UCI88__.RAST.CDS.755 | -
4-(cytidine 5-diphospho)-2-C-methyl-D-erythritol kinase | 4-(cytidine 5-diphospho)-2-C-methyl-D-erythritol + ATP -> 2-phospho-4-(cytidine 5-diphospho)-2-C-methyl-D-erythritol + ADP + proton | cytosol | 2.7.1.148 | Serratia_marcescens_UCI88__.RAST.CDS.2015 | -
2-C-methyl-D-erythritol 2,4-cyclodiphosphate synthase | 2-phospho-4-(cytidine 5-diphospho)-2-C-methyl-D-erythritol -> 2-C-methyl-D-erythritol 2,4-cyclodiphosphate + CMP | cytosol | 4.6.1.12 | Serratia_marcescens_UCI88__.RAST.CDS.756 | -
2C-methyl-D-erythritol 2,4 cyclodiphosphate dehydratase | 2-C-methyl-D-erythritol 2,4-cyclodiphosphate + Nicotinamide adenine dinucleotide - reduced -> 1-hydroxy-2-methyl-2-(E)-butenyl 4-diphosphate + Water + Nicotinamide adenine dinucleotide | cytosol | 1.17.7.1 | Serratia_marcescens_UCI88__.RAST.CDS.3755 | -
1-hydroxy-2-methyl-2-(E)-butenyl 4-diphosphate reductase (dmpp) | 1-hydroxy-2-methyl-2-(E)-butenyl 4-diphosphate + proton + Nicotinamide adenine dinucleotide - reduced -> Dimethylallyl diphosphate + Water + Nicotinamide adenine dinucleotide | cytosol | 1.17.1.2 | Serratia_marcescens_UCI88__.RAST.CDS.638 | -
4-hydroxy-3-methylbut-2-enyl diphosphate reductase (NADP), reversible | 1-hydroxy-2-methyl-2-(E)-butenyl 4-diphosphate + proton + Nicotinamide adenine dinucleotide phosphate - reduced <-> Dimethylallyl diphosphate + Water + Nicotinamide adenine dinucleotide phosphate | cytosol | 1.17.1.2 | Serratia_marcescens_UCI88__.RAST.CDS.638 | -
1-hydroxy-2-methyl-2-(E)-butenyl 4-diphosphate reductase (ipdp) | 1-hydroxy-2-methyl-2-(E)-butenyl 4-diphosphate + proton + Nicotinamide adenine dinucleotide - reduced -> Water + Isopentenyl diphosphate + Nicotinamide adenine dinucleotide | cytosol | 1.17.1.2 | Serratia_marcescens_UCI88__.RAST.CDS.638 | -
geranylgeranyltranstransferase | 2-trans,6-trans,10-trans-geranylgeranyl diphosphate(3-) + Isopentenyl diphosphate -> all-trans-Pentaprenyl diphosphate + Diphosphate | cytosol | 2.5.1.81 | Serratia_marcescens_UCI88__.RAST.CDS.376 | -
trans-pentaprenyltranstransferase | Isopentenyl diphosphate + all-trans-Pentaprenyl diphosphate -> all-trans-Hexaprenyl diphosphate + Diphosphate | cytosol | 2.5.1.90 | Serratia_marcescens_UCI88__.RAST.CDS.376 | -
trans-hexaprenyltranstransferase | all-trans-Hexaprenyl diphosphate + Isopentenyl diphosphate -> all-trans-Heptaprenyl diphosphate + Diphosphate | cytosol | 2.5.1.30 | Serratia_marcescens_UCI88__.RAST.CDS.376 | -
all-trans-Heptaprenyltransferase | all-trans-Heptaprenyl diphosphate + Isopentenyl diphosphate -> all-trans-Octaprenyl diphosphate + Diphosphate | cytosol | 2.5.1.90 | Serratia_marcescens_UCI88__.RAST.CDS.376 | -
isopentenyl-diphosphateNAD(P)+ oxidoreductase | 1-hydroxy-2-methyl-2-(E)-butenyl 4-diphosphate + proton + Nicotinamide adenine dinucleotide phosphate - reduced -> Water + Isopentenyl diphosphate + Nicotinamide adenine dinucleotide phosphate | cytosol | 1.17.1.2 | Serratia_marcescens_UCI88__.RAST.CDS.638 | -
solanesyl-diphosphate:4-hydroxybenzoate nonaprenyltransferase | 4-hydroxybenzoate + all-trans-Nonaprenyl diphosphate; solanesyl diphosphate <-> Nonaprenyl-4-hydroxybenzoate + Diphosphate | cytosol | - | Serratia_marcescens_UCI88__.RAST.CDS.4531 | -

Subsystem: Terpenoid backbone biosynthesis